# Vesicle trafficking > post-Golgi trafficking > vesicle tethering > RAB5-RAB7-dependent pathway > MON1-CCZ1 RAB7 nucleotide exchange factor complex > component CCZ1

Organism: Sorghum bicolor
Source: MapMan bin assignment (PLAZA 5.0)

Genes assigned to this bin (1):
- LOC8075386 (vacuolar fusion protein CCZ1 homolog)

Identifier: 22.3.4.5.5.2
Parent bin: Vesicle trafficking > post-Golgi trafficking > vesicle tethering > RAB5-RAB7-dependent pathway > MON1-CCZ1 RAB7 nucleotide exchange factor complex
